A KEGG organism pathway
Organism: Lacipirellula parvula (Prokaryotes > Bacteria > Planctomycetota > Lacipirellula)
Derived from the reference map by orthology, which does not show that the pathway is active here.

[Reaction sequence 1]
1. D-Ribulose 5-phosphate <=> D-Arabinose 5-phosphate. D-Arabinose 5-phosphate <=> D-Ribulose 5-phosphate (R01530, EC 5.3.1.13). Catalysed by arabinose-5-phosphate isomerase: PLANPX_6107.
2. D-Arabinose 5-phosphate => 3-Deoxy-D-manno-octulosonate 8-phosphate. 3-Deoxy-D-manno-octulosonate 8-phosphate + Orthophosphate <=> Phosphoenolpyruvate + D-Arabinose 5-phosphate + H2O (R03254, EC 2.5.1.55). Catalysed by 2-dehydro-3-deoxyphosphooctonate aldolase (KDO 8-P synthase): PLANPX_4374.
3. 3-Deoxy-D-manno-octulosonate 8-phosphate => 3-Deoxy-D-manno-octulosonate. 3-Deoxy-D-manno-octulosonate 8-phosphate + H2O <=> 3-Deoxy-D-manno-octulosonate + Orthophosphate (R03350, EC 3.1.3.45). Catalysed by 3-deoxy-D-manno-octulosonate 8-phosphate phosphatase (KDO 8-P phosphatase): PLANPX_6108.
4. 3-Deoxy-D-manno-octulosonate => CMP-3-deoxy-D-manno-octulosonate. CTP + 3-Deoxy-D-manno-octulosonate <=> Diphosphate + CMP-3-deoxy-D-manno-octulosonate (R03351, EC 2.7.7.38). Catalysed by 3-deoxy-manno-octulosonate cytidylyltransferase (CMP-KDO synthetase): PLANPX_1436.

[Reaction sequence 2]
1. D-Glucose 1-phosphate => dTDP-glucose. dTTP + D-Glucose 1-phosphate <=> Diphosphate + dTDP-glucose (R02328, EC 2.7.7.24). Catalysed by glucose-1-phosphate thymidylyltransferase: PLANPX_3751.
2. dTDP-glucose => dTDP-4-oxo-6-deoxy-D-glucose. dTDP-glucose <=> dTDP-4-oxo-6-deoxy-D-glucose + H2O (R06513, EC 4.2.1.46). Catalysed by dTDP-glucose 4,6-dehydratase: PLANPX_3750.
3. dTDP-4-oxo-6-deoxy-D-glucose <=> dTDP-4-dehydro-beta-L-rhamnose (R06514, EC 5.1.3.13). Catalysed by dTDP-4-dehydrorhamnose 3,5-epimerase: PLANPX_4038.
4. dTDP-4-dehydro-beta-L-rhamnose => dTDP-L-rhamnose. dTDP-L-rhamnose + NADP+ <=> dTDP-4-dehydro-beta-L-rhamnose + NADPH + H+ (R02777, EC 1.1.1.133). Catalysed by dTDP-4-dehydrorhamnose reductase: PLANPX_4037.

[Reaction sequence 3]
1. GDP-mannose => GDP-4-dehydro-6-deoxy-D-mannose. GDP-mannose <=> GDP-4-dehydro-6-deoxy-D-mannose + H2O (R00888, EC 4.2.1.47). Catalysed by GDPmannose 4,6-dehydratase: PLANPX_0992.
2. GDP-4-dehydro-6-deoxy-D-mannose => GDP-L-fucose. GDP-L-fucose + NADP+ <=> GDP-4-dehydro-6-deoxy-D-mannose + NADPH + H+ (R05692, EC 1.1.1.271). Catalysed by GDP-L-fucose synthase: PLANPX_0991.

[Reaction sequence 4 (genes listed for only part of it)]
1. UDP-N-acetyl-alpha-D-glucosamine => UDP-N-acetyl-2-amino-2-deoxy-D-glucuronate. Reaction R00421. No gene is listed for this step.
2. UDP-N-acetyl-2-amino-2-deoxy-D-glucuronate <=> UDP-N-acetyl-D-galactosaminuronic acid (R08706, EC 5.1.3.45). Catalysed by UDP-N-acetylglucosamine/UDP-N-acetyl-alpha-D-glucosaminouronate 4-epimerase: PLANPX_3551.
3. From the substrate of step 1: UDP-N-acetyl-alpha-D-glucosamine <=> UDP-N-acetyl-D-galactosamine (R00418, EC 5.1.3.7). Catalysed by UDP-N-acetylglucosamine/UDP-N-acetyl-alpha-D-glucosaminouronate 4-epimerase: PLANPX_3551.
4. UDP-N-acetyl-D-galactosamine => UDP-N-acetyl-D-galactosaminuronic acid. Reaction R06894. No gene is listed for this step.

[Further reactions]
* UDP-glucose => UDP-glucuronate. UDP-glucose + H2O + 2 NAD+ <=> UDP-glucuronate + 2 NADH + 2 H+ (R00286, EC 1.1.1.22). Catalysed by UDPglucose 6-dehydrogenase: PLANPX_0118.
* CDP-3,6-dideoxy-D-glucose <=> CDP-3,6-dideoxy-D-mannose (R04266, EC 5.1.3.10). Catalysed by CDP-paratose 2-epimerase: PLANPX_2619.
* UDP-N-acetyl-2-amino-2-deoxy-D-glucuronate => UDP-2-acetamido-2-deoxy-alpha-D-ribo-hex-3-uluronate. UDP-N-acetyl-2-amino-2-deoxy-D-glucuronate + NAD+ <=> UDP-2-acetamido-2-deoxy-alpha-D-ribo-hex-3-uluronate + NADH + H+ (R10140, EC 1.1.1.335). Catalysed by UDP-N-acetyl-2-amino-2-deoxyglucuronate dehydrogenase: PLANPX_2245.
* UDP-2-acetamido-3-amino-2,3-dideoxy-alpha-D-glucuronate => UDP-2,3-diacetamido-2,3-dideoxy-alpha-D-glucuronate. Acetyl-CoA + UDP-2-acetamido-3-amino-2,3-dideoxy-alpha-D-glucuronate <=> CoA + UDP-2,3-diacetamido-2,3-dideoxy-alpha-D-glucuronate (R10100, EC 2.3.1.201). Catalysed by UDP-2-acetamido-3-amino-2,3-dideoxy-glucuronate N-acetyltransferase: PLANPX_2624.
* UDP-N-acetyl-alpha-D-glucosamine <=> UDP-N-acetyl-D-mannosamine (R00420, EC 5.1.3.14). Catalysed by UDP-N-acetylglucosamine 2-epimerase (non-hydrolysing): PLANPX_0979.
* D-Mannose 1-phosphate <=> GDP-mannose. GTP + D-Mannose 1-phosphate <=> Diphosphate + GDP-mannose (R00885, EC 2.7.7.13). Catalysed by mannose-1-phosphate guanylyltransferase: PLANPX_5028.
* N-Acetylneuraminate => N-Acetyl-D-mannosamine. N-Acetylneuraminate <=> N-Acetyl-D-mannosamine + Pyruvate (R01811, EC 4.1.3.3). Catalysed by N-acetylneuraminate lyase: PLANPX_4251.
* N-Acetyl-alpha-D-glucosamine 1-phosphate => UDP-N-acetyl-alpha-D-glucosamine. UTP + N-Acetyl-alpha-D-glucosamine 1-phosphate <=> Diphosphate + UDP-N-acetyl-alpha-D-glucosamine (R00416, EC 2.7.7.23). Catalysed by UDP-N-acetylglucosamine/UDP-N-acetylgalactosamine diphosphorylase: PLANPX_5048; UDP-N-acetylglucosamine pyrophosphorylase: PLANPX_1398.

[Compounds on the reference map, across all species]
UDP-glucose; UDP-N-acetyl-alpha-D-glucosamine; UDP-alpha-D-galactose; D-Fructose 6-phosphate; GDP-mannose; D-Glucose 1-phosphate; CMP-N-acetylneuraminate; UDP-glucuronate; UDP-N-acetyl-D-galactosamine; N-Acetylneuraminate; D-Mannose 6-phosphate; GDP-L-fucose; CDP-glucose; UDP-D-galacturonate; D-Mannose 1-phosphate; N-Acetyl-D-mannosamine; dTDP-4-dehydro-beta-L-rhamnose; dTDP-glucose; UDP-N-acetyl-D-mannosamine; CDP-4-dehydro-6-deoxy-D-glucose; GDP-4-dehydro-6-deoxy-D-mannose; CDP-abequose; UDP-L-iduronate; GDP-6-deoxy-D-talose; GDP-6-deoxy-D-mannose; dTDP-6-deoxy-beta-L-talose; dTDP-L-rhamnose; CDP-3,6-dideoxy-D-glucose; CDP-3,6-dideoxy-D-mannose; UDP-alpha-D-galactofuranose; dTDP-4-amino-4,6-dideoxy-D-glucose; CDP-4-dehydro-3,6-dideoxy-D-glucose; dTDP-4-amino-4,6-dideoxy-D-galactose; N-Acetyl-alpha-D-glucosamine 1-phosphate; UDP-N-acetyl-2-amino-2-deoxy-D-glucuronate; UDP-2-acetamido-4-dehydro-2,6-dideoxyglucose; UDP-2-acetamido-4-amino-2,4,6-trideoxy-alpha-D-glucose; dTDP-4-acetamido-4,6-dideoxy-D-glucose; UDP-N-acetyl-D-mannosaminouronate; dTDP-D-fucose; dTDP-4-oxo-6-deoxy-D-glucose; dTDP-3-oxo-6-deoxy-D-glucose; dTDP-3-amino-3,6-dideoxy-D-glucose; UDP-N-acetyl-D-galactosaminuronic acid; CDP-4-dehydro-3,6-dideoxy-D-glucose epimer; CDP-ascarylose; UDP-2,3-diacetamido-2,3-dideoxy-alpha-D-glucuronate; UDP-2,3-diacetamido-2,3-dideoxy-alpha-D-mannuronate; UDP-2-acetamido-2,6-dideoxy-beta-L-arabino-hexos-4-ulose; dTDP-3-amino-3,6-dideoxy-alpha-D-galactopyranose; dTDP-3-dehydro-6-deoxy-alpha-D-galactopyranose; UDP-4-amino-4,6-dideoxy-N-acetyl-beta-L-altrosamine; UDP-2,4-bis(acetamido)-2,4,6-trideoxy-beta-L-altropyranose; 2,4-Bis(acetamido)-2,4,6-trideoxy-beta-L-altropyranose; Pseudaminic acid; CMP-pseudaminic acid; dTDP-3-acetamido-3,6-dideoxy-alpha-D-galactopyranose; UDP-2-acetamido-3-amino-2,3-dideoxy-alpha-D-glucuronate; UDP-2-acetamido-2-deoxy-alpha-D-ribo-hex-3-uluronate; dTDP-4-acetamido-4,6-dideoxy-alpha-D-galactose; GDP-4-dehydro-3,6-dideoxy-alpha-D-mannose; GDP-beta-L-colitose; GDP-4-amino-4,6-dideoxy-alpha-D-mannose; GDP-4-acetamido-4,6-dideoxy-alpha-D-mannose; dTDP-alpha-D-fucofuranose; UDP-2-acetamido-2,6-dideoxy-beta-L-talose; UDP-2-acetamido-2,6-dideoxy-beta-L-lyxo-4-hexulose; UDP-N-acetyl-beta-L-fucosamine; UDP-2-acetamido-2-deoxy-alpha-D-galacturonamide; UDP-2,3-dideoxy-2-acetamido-3-acetamidino-alpha-D-mannuronic acid; UDP-2-acetamido-4-(D-alanylamino)-2,4,6-trideoxy-alpha-D-glucopyranose; UDP-2-acetamido-4-(D-alanylamino)-2,4,6-trideoxy-alpha-D-mannopyranose; 2-Acetamido-4-(D-alanylamino)-2,4,6-trideoxy-D-mannopyranose; 5-N-Acetyl-7-N-(D-alanyl)-legionaminic acid; CMP-5-N-acetyl-7-N-(D-alanyl)-legionaminic acid; UDP-2,4-diacetamido-2,4,6-trideoxy-beta-L-idose; UDP-2,4-diacetamido-2,4,6-trideoxy-beta-L-gulose; 2,4-Diacetamido-2,4,6-trideoxy-beta-L-gulose; 5,7-Diacetamido-3,5,7,9-tetradeoxy-L-glycero-D-galacto-non-2-ulosonic acid; CMP-5,7-diacetamido-3,5,7,9-tetradeoxy-L-glycero-D-galacto-non-2-ulosonic acid; dTDP-3-acetamido-3,6-dideoxy-alpha-D-glucose; UDP-2-acetamido-2,6-dideoxy-beta-L-mannose; UDP-2-acetamido-2,6-dideoxy-beta-L-glucose; UDP-2-acetamido-2,6-dideoxy-alpha-D-galactose; UDP-2-acetamido-2,6-dideoxy-alpha-D-glucose; UDP-2,6-dideoxy-2-acetamidino-beta-L-galactose; UDP-4-amino-4,6-dideoxy-N-acetyl-beta-L-idosamine; GDP-N-formyl-alpha-D-perosamine; UDP-2-acetamido-4-amino-2,4,6-trideoxy-D-galactose; UDP-2-acetamido-2-deoxy-L-altruronic acid

Name of this pathway: O-Antigen nucleotide sugar biosynthesis - Lacipirellula parvula
KEGG pathway lpav00541
Class: Metabolism > Glycan biosynthesis and metabolism

The O-antigen is a repetitive glycan polymer with a repeat unit of two to six sugar residues, and comprises the outermost and immunogenic domain of the lipopolysaccharide (map00540). Most of the sugar residues are derived from nucleotide sugars and the genes for their biosynthesis seem to be well conserved among Gram-negative bacterial species. They include UDP-sugars synthesized from Glc-1P via UDP-Glc or from GlcNAc-1P via UDP-GlcNAc, GDP-sugars synthesized from Fru-6P via GDP-Man, and dTDP-sugars and CDP-sugars synthesized from Glc-1P via dTDP-Glc and CDP-Glc, respectively. CMP-sugars are also synthesized from UDP-GlcNAc. The O-antigen nucleotide sugar biosynthesis genes often form gene clusters with glycosyltransferase genes and other processing genes such as for translocation and polymerization.

[Modules complete in this genome]
* CMP-KDO biosynthesis, ribulose-5P => CMP-KDO (M00063)
* dTDP-L-Rha biosynthesis, Glc-1P => dTDP-L-Rha (M00793)
* GDP-L-Fuc biosynthesis, GDP-Man => GDP-L-Fuc (M01016)
* GDP-D-Rha4N biosynthesis, Fru-6P => GDP-D-Rha4N (M01006)

[Related pathways]
* Amino sugar and nucleotide sugar metabolism
